# Riboflavin metabolism - Candidatus Phytoplasma solani
KEGG pathway psol00740
Organism: Candidatus Phytoplasma solani (Prokaryotes > Bacteria > Mycoplasmatota > Phytoplasma)
Projected from a reference pathway through KEGG orthologs, so not all of it need apply to this organism.
Only part of this genome's gene assignments is listed here.
Class: Metabolism > Metabolism of cofactors and vitamins

Reactions
* Riboflavin => FMN. ATP + Riboflavin <=> ADP + FMN (R00549, EC 2.7.1.26). Catalysed by riboflavin kinase / FMN adenylyltransferase: ribF (S284_03750).
* FMN => FAD. ATP + FMN <=> Diphosphate + FAD (R00161, EC 2.7.7.2). Catalysed by riboflavin kinase / FMN adenylyltransferase: ribF.
